Geovibrio_thiophilus_DSM_11263 (FreilichLab/Supplementary_methanogenesis): Valine, leucine and isoleucine degradation
Organism: Geovibrio thiophilus
10 reactions and 5 genes.
The model file names no subsystems; reactions are grouped by the subsystem or pathway that their identifiers have in BiGG, VMH, KEGG or MetaCyc, so a group may be only a fragment of its pathway.

1. Propanoyl-CoA:carbon-dioxide ligase (ADP-forming), EC 6.4.1.3
   ATP + H2CO3 + Propionyl-CoA => H+ + Phosphate + D-methylmalonyl-CoA + ADP  (cytosol_0)
   Genes: fig_6666666_908551_peg_1979

2. Methylmalonyl CoA epimerase, EC 5.1.99.1
   L-methylmalonyl-CoA <=> D-methylmalonyl-CoA  (cytosol_0)
   Genes: fig_6666666_908551_peg_27

3. acetyl CoA propanoyl CoA 2 C acetyltransferase, EC 2.3.1.16, 2.3.1.9
   Acetyl-CoA + Propionyl-CoA => CoA + 2-Methylacetoacetyl-CoA  (cytosol_0)

4. (2S,3S)-3-hydroxy-2-methylbutanoyl-CoA:NAD+ oxidoreductase, EC 1.1.1.178, 1.1.1.35
   H+ + 2-Methylacetoacetyl-CoA + NADH => NAD + 2-methyl-3-hydroxy-butyryl-CoA  (cytosol_0)

5. (2S,3S)-3-Hydroxy-2-methylbutanoyl-CoA hydro-liase, EC 4.2.1.17
   2-methyl-3-hydroxy-butyryl-CoA <=> H2O + Tiglyl-CoA  (cytosol_0)
   Genes: fig_6666666_908551_peg_2218

6. L-Valine:2-oxoglutarate aminotransferase, EC 2.6.1.42, 2.6.1.6
   L-Valine + 2-Oxoglutarate <=> L-Glutamate + 3-Methyl-2-oxobutanoate  (cytosol_0)
   Genes: fig_6666666_908551_peg_414

7. L-Leucine:2-oxoglutarate aminotransferase, EC 2.6.1.42, 2.6.1.6, 2.6.1.67
   2-Oxoglutarate + L-Leucine <=> L-Glutamate + 4MOP  (cytosol_0)
   Genes: fig_6666666_908551_peg_414

8. L-Isoleucine:2-oxoglutarate aminotransferase, EC 2.6.1.42
   L-Isoleucine + 2-Oxoglutarate <=> L-Glutamate + 3MOP  (cytosol_0)
   Genes: fig_6666666_908551_peg_414

9. (S)-3-Hydroxyisobutyryl-CoA hydro-lyase, EC 4.2.1.17
   H2O + Methacrylyl-CoA <=> (S)-3-Hydroxyisobutyryl-CoA  (cytosol_0)
   Genes: fig_6666666_908551_peg_2218

10. Methylmalonyl CoA CoA carbonylmutase, EC 5.4.99.2
   L-methylmalonyl-CoA <=> Succinyl-CoA  (cytosol_0)
   Genes: fig_6666666_908551_peg_1977

Genes: fig_6666666_908551_peg_1979, fig_6666666_908551_peg_414, fig_6666666_908551_peg_2218, fig_6666666_908551_peg_1977, fig_6666666_908551_peg_27